A KEGG organism pathway
Organism: Sphingomonas abietis (Prokaryotes > Bacteria > Alphaproteobacteria > Sphingomonas)
Genes are placed on KEGG's reference pathway by orthology. The organism may not use every step.

[Reactions]
* Rhamnosyl-N-acetyl-glucosaminyl-decaprenyl diphosphate + UDP-alpha-D-galactofuranose => Glycolipid 3. UDP-alpha-D-galactofuranose + Rhamnosyl-N-acetyl-glucosaminyl-decaprenyl diphosphate <=> UDP + Glycolipid 3 (R12078, EC 2.4.1.287). Catalysed by rhamnopyranosyl-N-acetylglucosaminyl-diphospho-decaprenol beta-1,3/1,4-galactofuranosyltransferase: PBT88_11415.
* Glycolipid 3 => Glycolipid 4. UDP-alpha-D-galactofuranose + Glycolipid 3 <=> UDP + Glycolipid 4 (R12079, EC 2.4.1.287). Catalysed by rhamnopyranosyl-N-acetylglucosaminyl-diphospho-decaprenol beta-1,3/1,4-galactofuranosyltransferase: PBT88_11415.

The pathway described above: Arabinogalactan biosynthesis - Mycobacterium - Sphingomonas abietis
KEGG pathway sabi00572
Class: Metabolism > Glycan biosynthesis and metabolism
